Glycine, serine, alanine, and threonine metabolism in Thiothrix disciformis DSM 14473
Subsystem of EMBL GEMs Thiothrix disciformis DSM 14473, a genome-scale metabolic model of Thiothrix disciformis DSM 14473. It holds 3 reactions and 3 genes.
The model file names no subsystems; reactions are grouped by the subsystem or pathway that their identifiers have in BiGG, VMH, KEGG or MetaCyc, so a group may be only a fragment of its pathway.

- L-Homoserine + NAD+ <=> L-Aspartate 4-semialdehyde + H+ + NADH in the cytosol. HSDx (EC 1.1.1.3), encoded by WP_020393881.1.
- L-Allo-threonine => Acetaldehyde + Glycine in the cytosol. L-allo-Threonine Aldolase (EC 4.1.2.5), encoded by WP_020393896.1 or WP_020393937.1.
- L-Threonine => Acetaldehyde + Glycine in the cytosol. Threonine aldolase (EC 4.1.2.5), encoded by WP_020393896.1 or WP_020393937.1.